Organism: Homo sapiens
Evidence: text mining, prediction, high-throughput screens or automatic expansion of pathway diagrams; not curated as such by hand

Text-mined or predicted regulation:
[this gene product] ([this gene product]) induces transcription of [this gene product] [ExTRI; PMID 18851995, 20713518, 21677783]
GATA5 (Transcription factor GATA-5) induces transcription of [this gene product] [GEREDB; PMID 10580005, 11397003]
HIF1A (Hypoxia-inducible factor 1-alpha) induces transcription of [this gene product] [ExTRI, GEREDB; PMID 18303027, 21055290]
BHLHA15 (Class A basic helix-loop-helix protein 15) induces transcription of [this gene product] [GEREDB; PMID 15486975]
CREB1 (Cyclic AMP-responsive element-binding protein 1) induces transcription of [this gene product] [GEREDB; PMID 19765572]
FOXP1 (Forkhead box protein P1) induces transcription of [this gene product] [ExTRI, GEREDB; PMID 20713518]
GATA6 (Transcription factor GATA-6) induces transcription of [this gene product] [GEREDB; PMID 16137232]
HMGA2 (High mobility group protein HMGI-C) induces transcription of [this gene product] [ExTRI; PMID 18425117]
SHOX2 (Short stature homeobox protein 2) induces transcription of [this gene product] [ExTRI; PMID 19166829]
SPI1 (Transcription factor PU.1) induces transcription of [this gene product] [ExTRI; PMID 17308084]
STAT3 (Signal transducer and activator of transcription 3) induces transcription of [this gene product] [GEREDB; PMID 20522556]
Transcription factors without a cited paper, each regulates transcription of [this gene product]: CTBP2, SUZ12, TCF12 [ENCODE-proximal]; E2F1, EGR1, GATA2, MITF [PAZAR, DoRothEA confidence D]

Target: NKX2-5
Identifier: P52952
Protein name: Homeobox protein Nkx-2.5